Methane metabolism - Paenilisteria weihenstephanensis
KEGG pathway lwi00680
Organism: Paenilisteria weihenstephanensis (Prokaryotes > Bacteria > Bacilli > Paenilisteria)
The steps and any description are KEGG's general ones. This genome's genes are matched to them by orthology.
Class: Metabolism > Energy metabolism

[Serine biosynthesis, glycerate-3P => serine (module M00020, partly present)]
1. 3-Phospho-D-glycerate => 3-Phosphonooxypyruvate. 3-Phospho-D-glycerate + NAD+ <=> 3-Phosphonooxypyruvate + NADH + H+ (R01513, EC 1.1.1.95). Catalysed by D-3-phosphoglycerate dehydrogenase / 2-oxoglutarate reductase: UE46_16095.
2. 3-Phosphonooxypyruvate => O-Phospho-L-serine. O-Phospho-L-serine + 2-Oxoglutarate <=> 3-Phosphonooxypyruvate + L-Glutamate (R04173, EC 2.6.1.52). Catalysed by phosphoserine aminotransferase: UE46_16100.
3. O-Phospho-L-serine => L-Serine. Reaction R00582. No gene is listed for this step.

[Further reactions]
  Glycine => L-Serine. 5,10-Methylenetetrahydrofolate + Glycine + H2O <=> Tetrahydrofolate + L-Serine (R00945, EC 2.1.2.1). Catalysed by glycine hydroxymethyltransferase: UE46_02440.
  2-Phospho-D-glycerate <=> Phosphoenolpyruvate. 2-Phospho-D-glycerate <=> Phosphoenolpyruvate + H2O (R00658, EC 4.2.1.11). Catalysed by enolase 1/2/3: eno (UE46_03265).
  Acetate <=> Acetyl phosphate. ATP + Acetate <=> ADP + Acetyl phosphate (R00315, EC 2.7.2.1). Catalysed by acetate kinase: UE46_09845.
  Acetyl phosphate <=> Acetyl-CoA. Acetyl-CoA + Orthophosphate <=> CoA + Acetyl phosphate (R00230, EC 2.3.1.8). Catalysed by phosphate acetyltransferase: eutD (UE46_04420).
  Acetate <=> Acetyl-CoA. ATP + Acetate + CoA <=> AMP + Diphosphate + Acetyl-CoA (R00235, EC 6.2.1.1). Catalysed by acetyl-CoA synthetase: UE46_14985.
  D-Fructose 1,6-bisphosphate => D-Fructose 6-phosphate. D-Fructose 1,6-bisphosphate + H2O <=> D-Fructose 6-phosphate + Orthophosphate (R00762, EC 3.1.3.11). Catalysed by fructose-1,6-bisphosphatase III: UE46_04680.
  D-Fructose 6-phosphate => D-Fructose 1,6-bisphosphate. ATP + D-Fructose 6-phosphate <=> ADP + D-Fructose 1,6-bisphosphate (R00756, EC 2.7.1.11). Catalysed by 6-phosphofructokinase 1: UE46_09685.
  L-Serine => 5,10-Methylenetetrahydromethanopterin. L-Serine + 5,6,7,8-Tetrahydromethanopterin <=> 5,10-Methylenetetrahydromethanopterin + Glycine + H2O (R09099, EC 2.1.2.1). Catalysed by glycine hydroxymethyltransferase: UE46_02440.
  2-Phospho-D-glycerate <=> 3-Phospho-D-glycerate (R01518, EC 5.4.2.11, 5.4.2.12). Catalysed by 2,3-bisphosphoglycerate-dependent phosphoglycerate mutase: gpmA (UE46_13075); 2,3-bisphosphoglycerate-independent phosphoglycerate mutase: UE46_03260.
  Formate => CO2. Formate + NAD+ <=> H+ + CO2 + NADH (R00519, EC 1.17.1.9). Catalysed by formate dehydrogenase major subunit: UE46_02020.
  S-(Hydroxymethyl)glutathione => S-Formylglutathione. S-(Hydroxymethyl)glutathione + NAD+ <=> S-Formylglutathione + NADH + H+ (R06983, EC 1.1.1.284). Catalysed by S-(hydroxymethyl)glutathione dehydrogenase / alcohol dehydrogenase: UE46_14925.
  S-Formylglutathione => Formate. S-Formylglutathione + H2O <=> Formate + Glutathione (R00527, EC 3.1.2.12). Catalysed by S-formylglutathione hydrolase: UE46_14930.
